MapMan bin: Protein homeostasis > ubiquitin-proteasome system > ubiquitin-fold protein conjugation > ubiquitin conjugation (ubiquitylation) > polyubiquitination > Ubc13-Uev1 conjugating E2 complex
Species: Manihot esculenta
Database: MapMan bin assignment (MapMan store resource 540)
Identifier: 19.2.2.1.5.1
Parent bin: Protein homeostasis > ubiquitin-proteasome system > ubiquitin-fold protein conjugation > ubiquitin conjugation (ubiquitylation) > polyubiquitination
Child terms with annotated genes: Protein homeostasis > ubiquitin-proteasome system > ubiquitin-fold protein conjugation > ubiquitin conjugation (ubiquitylation) > polyubiquitination > Ubc13-Uev1 conjugating E2 complex > component Ubc13 (4); Protein homeostasis > ubiquitin-proteasome system > ubiquitin-fold protein conjugation > ubiquitin conjugation (ubiquitylation) > polyubiquitination > Ubc13-Uev1 conjugating E2 complex > component Uev1 (4)

Protein homeostasis > ubiquitin-proteasome system > ubiquitin-fold protein conjugation > ubiquitin conjugation (ubiquitylation) > polyubiquitination > Ubc13-Uev1 conjugating E2 complex > component Ubc13 (4):
- LOC110619583 (ubiquitin-conjugating enzyme E2 14)
- LOC110626909 (ubiquitin-conjugating enzyme E2 7)
- LOC110623940 (ubiquitin-conjugating enzyme E2 14)
- LOC110613239 (ubiquitin-conjugating enzyme E2 13)

Protein homeostasis > ubiquitin-proteasome system > ubiquitin-fold protein conjugation > ubiquitin conjugation (ubiquitylation) > polyubiquitination > Ubc13-Uev1 conjugating E2 complex > component Uev1 (4):
- LOC110600758 (ubiquitin-conjugating enzyme E2 variant 1A)
- LOC110605291 (ubiquitin-conjugating enzyme E2 variant 1A)
- LOC110621675 (ubiquitin-conjugating enzyme E2 variant 1D)
- LOC110623030 (ubiquitin-conjugating enzyme E2 variant 1D)
